Glutamine biosynthesis in Marinimicrobium C6131

Genome GCF_026153455.1 (Gammaproteobacteria); 6 of 6 orthologous groups present.

- GdhA, Glutamate dehydrogenase (COG0334; EC 1.4.1.2;EC 1.4.1.4): OOT55_RS10930 (WP_265365905.1, 448 aa)
  L-glutamate + NAD(+) + H2O = 2-oxoglutarate + NH4(+) + NADH + H(+); L-glutamate + NADP(+) + H2O = 2-oxoglutarate + NH4(+) + NADPH + H(+)
- GlnA, Glutamine synthetase (COG0174; EC 6.3.1.2): OOT55_RS15975 (WP_265366834.1, 468 aa)
  L-glutamate + NH4(+) + ATP = L-glutamine + ADP + phosphate + H(+)
- GltB1, Glutamate synthase domain 1 (COG0067; EC 1.4.1.13): OOT55_RS11385 (WP_265365992.1, 1484 aa)
  2 L-glutamate + NADP(+) = L-glutamine + 2-oxoglutarate + NADPH + H(+)
- GltB2, Glutamate synthase domain 2 (COG0069; EC 1.4.1.13): OOT55_RS05635 (WP_265368153.1, 515 aa), OOT55_RS06315 (WP_265368276.1, 517 aa), OOT55_RS11385 (WP_265365992.1, 1484 aa)
  2 L-glutamate + NADP(+) = L-glutamine + 2-oxoglutarate + NADPH + H(+)
- GltB3, Glutamate synthase domain 3 (COG0070; EC 1.4.1.13): OOT55_RS11385 (WP_265365992.1, 1484 aa)
  2 L-glutamate + NADP(+) = L-glutamine + 2-oxoglutarate + NADPH + H(+)
- GltD, NADPH-dependent glutamate synthase small chain (COG0493; EC 1.4.1.13): OOT55_RS11380 (WP_265365991.1, 472 aa)
  2 L-glutamate + NADP(+) = L-glutamine + 2-oxoglutarate + NADPH + H(+)
